A KEGG organism pathway
Organism: Spongiibacter nanhainus (Prokaryotes > Bacteria > other Gammaproteobacteria > Spongiibacter)
Projected from a reference pathway through KEGG orthologs, so not all of it need apply to this organism.
Only part of this genome's gene assignments is listed here.

[Reactions]
- L-Tyrosine => L-Tyrosyl-tRNA(Tyr). ATP + L-Tyrosine + tRNA(Tyr) <=> AMP + Diphosphate + L-Tyrosyl-tRNA(Tyr) (R02918, EC 6.1.1.1). Catalysed by tyrosyl-tRNA synthetase: tyrS (I6N98_02670).
- L-Alanine => L-Alanyl-tRNA. ATP + L-Alanine + tRNA(Ala) <=> AMP + Diphosphate + L-Alanyl-tRNA (R03038, EC 6.1.1.7). Catalysed by alanyl-tRNA synthetase: alaS (I6N98_07475).
- L-Asparagine => L-Asparaginyl-tRNA(Asn). ATP + L-Asparagine + tRNA(Asn) <=> AMP + Diphosphate + L-Asparaginyl-tRNA(Asn) (R03648, EC 6.1.1.22). Catalysed by asparaginyl-tRNA synthetase: asnS (I6N98_01260).
- L-Asparaginyl-tRNA(Asn) => L-Aspartyl-tRNA(Asn). L-Asparaginyl-tRNA(Asn) + L-Glutamate + Orthophosphate + ADP <=> L-Aspartyl-tRNA(Asn) + L-Glutamine + ATP + H2O (R04212, EC 6.3.5.6). Catalysed by aspartyl-tRNA(Asn)/glutamyl-tRNA(Gln) amidotransferase subunit A: gatA (I6N98_03980); aspartyl-tRNA(Asn)/glutamyl-tRNA(Gln) amidotransferase subunit B: gatB (I6N98_03975); aspartyl-tRNA(Asn)/glutamyl-tRNA(Gln) amidotransferase subunit C: gatC (I6N98_03985).
- L-Glutamine => Glutaminyl-tRNA. ATP + L-Glutamine + tRNA(Gln) <=> AMP + Diphosphate + Glutaminyl-tRNA (R03652, EC 6.1.1.18). Catalysed by glutaminyl-tRNA synthetase: I6N98_08075.
- Glutaminyl-tRNA => L-Glutamyl-tRNA(Gln). Glutaminyl-tRNA + L-Glutamate + Orthophosphate + ADP <=> L-Glutamyl-tRNA(Gln) + L-Glutamine + ATP + H2O (R03905, EC 6.3.5.7). Catalysed by aspartyl-tRNA(Asn)/glutamyl-tRNA(Gln) amidotransferase subunit A: gatA; aspartyl-tRNA(Asn)/glutamyl-tRNA(Gln) amidotransferase subunit B: gatB; aspartyl-tRNA(Asn)/glutamyl-tRNA(Gln) amidotransferase subunit C: gatC.
- Glycine => Glycyl-tRNA(Gly). ATP + Glycine + tRNA(Gly) <=> AMP + Diphosphate + Glycyl-tRNA(Gly) (R03654, EC 6.1.1.14). Catalysed by glycyl-tRNA synthetase alpha chain: glyQ (I6N98_00035).
- L-Histidine => L-Histidyl-tRNA(His). ATP + L-Histidine + tRNA(His) <=> AMP + Diphosphate + L-Histidyl-tRNA(His) (R03655, EC 6.1.1.21). Catalysed by histidyl-tRNA synthetase: hisS (I6N98_12145).
- L-Isoleucine => L-Isoleucyl-tRNA(Ile). ATP + L-Isoleucine + tRNA(Ile) <=> AMP + Diphosphate + L-Isoleucyl-tRNA(Ile) (R03656, EC 6.1.1.5). Catalysed by isoleucyl-tRNA synthetase: ileS (I6N98_11675).
- L-Lysine => L-Lysyl-tRNA. ATP + L-Lysine + tRNA(Lys) <=> AMP + Diphosphate + L-Lysyl-tRNA (R03658, EC 6.1.1.6). Catalysed by lysyl-tRNA synthetase, class II: lysS (I6N98_05230).
- L-Methionyl-tRNA + 10-Formyltetrahydrofolate <=> Tetrahydrofolate + N-Formylmethionyl-tRNA (R03940, EC 2.1.2.9). Catalysed by methionyl-tRNA formyltransferase: fmt (I6N98_00075).
- L-Phenylalanine => L-Phenylalanyl-tRNA(Phe). ATP + L-Phenylalanine + tRNA(Phe) <=> AMP + Diphosphate + L-Phenylalanyl-tRNA(Phe) (R03660, EC 6.1.1.20). Catalysed by phenylalanyl-tRNA synthetase alpha chain: pheS (I6N98_10535); phenylalanyl-tRNA synthetase beta chain: pheT (I6N98_10530).
- L-Serine => L-Seryl-tRNA(Ser). ATP + L-Serine + tRNA(Ser) <=> AMP + Diphosphate + L-Seryl-tRNA(Ser) (R03662, EC 6.1.1.11). Catalysed by seryl-tRNA synthetase: serS (I6N98_09235).
- L-Threonine => L-Threonyl-tRNA(Thr). ATP + L-Threonine + tRNA(Thr) <=> AMP + Diphosphate + L-Threonyl-tRNA(Thr) (R03663, EC 6.1.1.3). Catalysed by threonyl-tRNA synthetase: thrS (I6N98_10555).
- L-Valine => L-Valyl-tRNA(Val). ATP + L-Valine + tRNA(Val) <=> AMP + Diphosphate + L-Valyl-tRNA(Val) (R03665, EC 6.1.1.9). Catalysed by valyl-tRNA synthetase: I6N98_11185.
- L-Aspartate => L-Aspartyl-tRNA(Asp). tRNA(Asp) + L-Aspartate + ATP <=> L-Aspartyl-tRNA(Asp) + Diphosphate + AMP (R05577, EC 6.1.1.12). Catalysed by aspartyl-tRNA synthetase: aspS (I6N98_14660).
- L-Serine => L-Seryl-tRNA(Sec). ATP + L-Serine + tRNA(Sec) <=> AMP + Diphosphate + L-Seryl-tRNA(Sec) (R08218, EC 6.1.1.11). Catalysed by seryl-tRNA synthetase: serS.

This pathway is Aminoacyl-tRNA biosynthesis - Spongiibacter nanhainus.
KEGG pathway snan00970
Class: Genetic Information Processing > Translation
